Organism: Falsibacillus albus. Proteins placed by automatic annotation (unreviewed entries).

Sub-pathway: N(2)-acetyl-L-ornithine from L-glutamate
Step 1 of 4: amino-acid N-acetyltransferase (EC 2.3.1.1); glutamate N-acetyltransferase (EC 2.3.1.35). Genes: argJ (D9X91_07220, A0A3L7JZV9)
  L-glutamate + acetyl-CoA = N-acetyl-L-glutamate + CoA + H(+) [RHEA:24292]
  N(2)-acetyl-L-ornithine + L-glutamate = N-acetyl-L-glutamate + L-ornithine [RHEA:15349]
Step 2 of 4: acetylglutamate kinase (EC 2.7.2.8). Genes: argB (D9X91_07225, A0A3L7JZ34)
  N-acetyl-L-glutamate + ATP = N-acetyl-L-glutamyl 5-phosphate + ADP [RHEA:14629]
Step 3 of 4: N-acetyl-gamma-glutamyl-phosphate reductase (EC 1.2.1.38). Genes: argC (D9X91_07215, A0A3L7JZC8)
  N-acetyl-L-glutamate 5-semialdehyde + phosphate + NADP(+) = N-acetyl-L-glutamyl 5-phosphate + NADPH + H(+) [RHEA:21588]
Step 4 of 4: acetylornithine transaminase (EC 2.6.1.11). Genes: argD (D9X91_07230, A0A3L7JYW6)
  N(2)-acetyl-L-ornithine + 2-oxoglutarate = N-acetyl-L-glutamate 5-semialdehyde + L-glutamate [RHEA:18049]

Sub-pathway: carbamoyl phosphate from bicarbonate
Step 1 of 1: carbamoyl-phosphate synthase (glutamine-hydrolyzing) (EC 6.3.5.5). Genes: carA (D9X91_09285, A0A3L7JZR5), carA (D9X91_07235, A0A3L7K108)
  hydrogencarbonate + L-glutamine + 2 ATP + H2O = carbamoyl phosphate + L-glutamate + 2 ADP + phosphate + 2 H(+) [RHEA:18633]
  L-glutamine + H2O = L-glutamate + NH4(+) [RHEA:15889]
Step 1 of 1: carbamoyl-phosphate synthase (glutamine-hydrolyzing) (EC 6.3.5.5); carbamoyl-phosphate synthase (ammonia) (EC 6.3.4.16). Genes: carB (D9X91_07240, A0A3L7JZX0), carB (D9X91_09280, A0A3L7K006)
  hydrogencarbonate + L-glutamine + 2 ATP + H2O = carbamoyl phosphate + L-glutamate + 2 ADP + phosphate + 2 H(+) [RHEA:18633]
  hydrogencarbonate + NH4(+) + 2 ATP = carbamoyl phosphate + 2 ADP + phosphate + 2 H(+) [RHEA:18029]

Sub-pathway: L-arginine from L-ornithine and carbamoyl phosphate
Step 2 of 3: argininosuccinate synthase (EC 6.3.4.5). Genes: argG (D9X91_00695, A0A3L7K4G4)
  L-citrulline + L-aspartate + ATP = 2-(N(omega)-L-arginino)succinate + AMP + diphosphate + H(+) [RHEA:10932]
Step 3 of 3: argininosuccinate lyase (EC 4.3.2.1). Genes: argH (D9X91_04630, A0A3L7K329), argH (D9X91_00700, A0A3L7K6P9)
  2-(N(omega)-L-arginino)succinate = fumarate + L-arginine [RHEA:24020]

Not placed at a step:
Other members. Genes: argR (D9X91_02555, A0A3L7K5H9)

Pathway: L-arginine biosynthesis (amino-acid biosynthesis) in Falsibacillus albus.
